Betaine biosynthesis via choline pathway in Rhizobium altiplani

Class: Amine and polyamine biosynthesis. Proteins placed by automatic annotation (unreviewed entries).

Sub-pathway: betaine from betaine aldehyde
Step 1 of 1: betaine-aldehyde dehydrogenase (EC 1.2.1.8); choline dehydrogenase (EC 1.1.99.1). Genes: betA (AS026_04100, A0A109JPW1)
  betaine aldehyde + NAD(+) + H2O = glycine betaine + NADH + 2 H(+) [RHEA:15305]
  choline + A = betaine aldehyde + AH2 [RHEA:17433]
Step 1 of 1: betaine-aldehyde dehydrogenase (EC 1.2.1.8). Genes: betB (AS026_04095, A0A109JPM4)
  betaine aldehyde + NAD(+) + H2O = glycine betaine + NADH + 2 H(+) [RHEA:15305]
  betaine aldehyde + NADP(+) + H2O = glycine betaine + NADPH + 2 H(+) [RHEA:30067]

Not placed at a step:
Other members. Genes: betI (AS026_04090, A0A109JPC4)
